Organism: Pseudomonas moorei. Proteins placed by automatic annotation (unreviewed entries).

Member: pyrroloquinoline-quinone synthase (EC 1.3.3.11). Genes: pqqC (SAMN04490195_1954, A0A1H1E0F8), pqqC (SAMN04490195_4998, A0A1H1I7B4)
  6-(2-amino-2-carboxyethyl)-7,8-dioxo-1,2,3,4,7,8-hexahydroquinoline-2,4-dicarboxylate + 3 O2 = pyrroloquinoline quinone + 2 H2O2 + 2 H2O + H(+) [RHEA:10692]
Member: PqqA peptide cyclase (EC 1.21.98.4). Genes: pqqE (SAMN04490195_1956, A0A1H1DYW9), pqqE (SAMN04490195_5000, A0A1H1I7L8)
  [PQQ precursor protein] + S-adenosyl-L-methionine = E-Y cross-linked-[PQQ precursor protein] + 5'-deoxyadenosine + L-methionine + H(+) [RHEA:56836]
Other members. Genes: pqqD (SAMN04490195_1955, A0A1H1DYP9), pqqB (SAMN04490195_1953, A0A1H1DZ12), pqqB (SAMN04490195_4997, A0A1H1I7B0), pqqD (SAMN04490195_4999, A0A1H1I7C4)

Pathway: pyrroloquinoline quinone biosynthesis (cofactor biosynthesis) in Pseudomonas moorei.
